Organism: Medicago truncatula
Source: MapMan bin assignment (PLAZA 5.0)

Genes assigned to this bin (1):
- Medtr2g037940

MapMan bin: Protein homeostasis > ubiquitin-proteasome system > membrane-associated protein degradation > ER-associated protein degradation (ERAD) > HRD1 E3 ubiquitin ligase complex > associated plant-specific component EBS7
Identifier: 19.2.4.2.1.5
Parent bin: Protein homeostasis > ubiquitin-proteasome system > membrane-associated protein degradation > ER-associated protein degradation (ERAD) > HRD1 E3 ubiquitin ligase complex
